HPX
Organism: Ovis aries

Receptors in cell-cell communication lists:
1. LRP1: listed by ConnectomeDB2025; inferred from the human pair; PMID 15947085